Organism: Vagococcus fluvialis bH819. Proteins placed by automatic annotation (unreviewed entries).

Sub-pathway: (S)-dihydroorotate from bicarbonate
Step 1 of 3: carbamoyl-phosphate synthase (glutamine-hydrolyzing) (EC 6.3.5.5); glutaminase (EC 3.5.1.2). Genes: carA (FM121_07010, A0A1X6WND1)
  hydrogencarbonate + L-glutamine + 2 ATP + H2O = carbamoyl phosphate + L-glutamate + 2 ADP + phosphate + 2 H(+) [RHEA:18633]
  L-glutamine + H2O = L-glutamate + NH4(+) [RHEA:15889]
Step 1 of 3: carbamoyl-phosphate synthase (glutamine-hydrolyzing) (EC 6.3.5.5); carbamoyl-phosphate synthase (ammonia) (EC 6.3.4.16). Genes: carB (FM121_07005, A0A1X6WNM4)
  hydrogencarbonate + L-glutamine + 2 ATP + H2O = carbamoyl phosphate + L-glutamate + 2 ADP + phosphate + 2 H(+) [RHEA:18633]
  hydrogencarbonate + NH4(+) + 2 ATP = carbamoyl phosphate + 2 ADP + phosphate + 2 H(+) [RHEA:18029]
Step 2 of 3: aspartate carbamoyltransferase (EC 2.1.3.2). Genes: pyrB (FM121_07020, A0A1X6WNI5)
  carbamoyl phosphate + L-aspartate = N-carbamoyl-L-aspartate + phosphate + H(+) [RHEA:20013]
Step 3 of 3: dihydroorotase (EC 3.5.2.3). Genes: pyrC (FM121_07015, A0A1X6WNE1)
  (S)-dihydroorotate + H2O = N-carbamoyl-L-aspartate + H(+) [RHEA:24296]

Sub-pathway: orotate from (S)-dihydroorotate (NAD(+) route)
Step 1 of 1: dihydroorotate dehydrogenase (NAD(+)) (EC 1.3.1.14). Genes: pyrD (FM121_06995, A0A1X6WNH5)
  (S)-dihydroorotate + NAD(+) = orotate + NADH + H(+) [RHEA:13513]
  (S)-dihydroorotate + A = orotate + AH2 [RHEA:18073]

Sub-pathway: UMP from orotate
Step 1 of 2: orotate phosphoribosyltransferase (EC 2.4.2.10). Genes: pyrE (FM121_06985, A0A1X6WNI9)
  orotidine 5'-phosphate + diphosphate = orotate + 5-phospho-alpha-D-ribose 1-diphosphate [RHEA:10380]
Step 2 of 2: orotidine-5'-phosphate decarboxylase (EC 4.1.1.23). Genes: pyrF (FM121_06990, A0A1X6WNI1)
  orotidine 5'-phosphate + H(+) = UMP + CO2 [RHEA:11596]

Not placed at a step:
Other members. Genes: pyrK (FM121_07000, A0A1X6WNC6)

Pathway: UMP biosynthesis via de novo pathway (pyrimidine metabolism) in Vagococcus fluvialis bH819.
